ORGLA03G0314900 targets (part 1 of 2)
Oryza glaberrima, PlantRegMap

Genes with the motif in their promoter (1459):
ccsA, EPlOGLG00000000003, EPlOGLG00000000008, EPlOGLG00000000032, EPlOGLG00000000051, EPlOGLG00000000054, EPlOGLG00000000076, EPlOGLG00000000081, EPlOGLG00000000102, EPlOGLG00000000113, EPlOGLG00000000123, EPlOGLG00000000141, EPlOGLG00000000144, EPlOGLG00000000387, EPlOGLG00000000388, EPlOGLG00000000441, EPlOGLG00000000765, EPlOGLG00000000818, EPlOGLG00000000823, EPlOGLG00000000839, EPlOGLG00000000865, EPlOGLG00000000881, EPlOGLG00000000905, EPlOGLG00000000913, EPlOGLG00000000932,
EPlOGLG00000000974, EPlOGLG00000000975, EPlOGLG00000001035, EPlOGLG00000001113, EPlOGLG00000001131, EPlOGLG00000001157, EPlOGLG00000001224, EPlOGLG00000001267, EPlOGLG00000001268, EPlOGLG00000001269, EPlOGLG00000001299, EPlOGLG00000001326, EPlOGLG00000001327, EPlOGLG00000001332, EPlOGLG00000001367, EPlOGLG00000001377, EPlOGLG00000001419, EPlOGLG00000001423, EPlOGLG00000001428, EPlOGLG00000001429, EPlOGLG00000001440, EPlOGLG00000001468, EPlOGLG00000001479, EPlOGLG00000001489, EPlOGLG00000001511,
EPlOGLG00000001539, EPlOGLG00000001565, EPlOGLG00000001602, EPlOGLG00000001689, EPlOGLG00000001692, EPlOGLG00000001720, EPlOGLG00000001745, EPlOGLG00000001885, EPlOGLG00000001960, EPlOGLG00000001977, EPlOGLG00000001989, EPlOGLG00000002008, EPlOGLG00000002020, EPlOGLG00000002035, EPlOGLG00000002041, EPlOGLG00000002052, EPlOGLG00000002113, EPlOGLG00000002243, EPlOGLG00000002404, EPlOGLG00000002406, EPlOGLG00000002408, EPlOGLG00000002416, EPlOGLG00000002428, EPlOGLG00000002430, EPlOGLG00000002432,
EPlOGLG00000002467, EPlOGLG00000002515, EPlOGLG00000002543, EPlOGLG00000002605, EPlOGLG00000002629, EPlOGLG00000002743, EPlOGLG00000002806, EPlOGLG00000002822, EPlOGLG00000002827, EPlOGLG00000002880, EPlOGLG00000002889, EPlOGLG00000002961, EPlOGLG00000002982, EPlOGLG00000002994, EPlOGLG00000003003, EPlOGLG00000003029, EPlOGLG00000003030, EPlOGLG00000003035, EPlOGLG00000003056, EPlOGLG00000003103, EPlOGLG00000003104, EPlOGLG00000003182, EPlOGLG00000003274, EPlOGLG00000003285, EPlOGLG00000003529,
EPlOGLG00000003625, EPlOGLG00000003724, EPlOGLG00000003727, EPlOGLG00000003856, EPlOGLG00000003913, EPlOGLG00000003992, EPlOGLG00000004040, EPlOGLG00000004046, EPlOGLG00000004069, EPlOGLG00000004071, EPlOGLG00000004089, EPlOGLG00000004233, EPlOGLG00000004370, EPlOGLG00000004400, EPlOGLG00000004535, EPlOGLG00000004559, EPlOGLG00000004566, EPlOGLG00000004611, EPlOGLG00000004685, EPlOGLG00000004746, EPlOGLG00000004760, EPlOGLG00000004777, EPlOGLG00000004922, EPlOGLG00000004949, EPlOGLG00000004983,
EPlOGLG00000005080, EPlOGLG00000005238, EPlOGLG00000005241, EPlOGLG00000005329, EPlOGLG00000005343, EPlOGLG00000005345, EPlOGLG00000005410, EPlOGLG00000005585, EPlOGLG00000005590, EPlOGLG00000005624, EPlOGLG00000005764, EPlOGLG00000005812, EPlOGLG00000005836, EPlOGLG00000005960, EPlOGLG00000005995, EPlOGLG00000006003, EPlOGLG00000006030, EPlOGLG00000006031, EPlOGLG00000006040, EPlOGLG00000006067, EPlOGLG00000006175, EPlOGLG00000006224, EPlOGLG00000006314, EPlOGLG00000006377, EPlOGLG00000006388,
EPlOGLG00000006394, EPlOGLG00000006403, EPlOGLG00000006483, EPlOGLG00000006502, EPlOGLG00000006656, EPlOGLG00000006687, EPlOGLG00000006702, EPlOGLG00000006767, EPlOGLG00000006834, EPlOGLG00000006835, EPlOGLG00000006841, EPlOGLG00000006866, EPlOGLG00000006886, EPlOGLG00000006951, EPlOGLG00000006967, EPlOGLG00000006995, EPlOGLG00000007015, EPlOGLG00000007091, EPlOGLG00000007118, EPlOGLG00000007175, EPlOGLG00000007182, EPlOGLG00000007251, EPlOGLG00000007277, EPlOGLG00000007300, EPlOGLG00000007362,
EPlOGLG00000007376, EPlOGLG00000007430, EPlOGLG00000007467, EPlOGLG00000007468, EPlOGLG00000007476, EPlOGLG00000007483, EPlOGLG00000007485, EPlOGLG00000007582, EPlOGLG00000007584, EPlOGLG00000007588, EPlOGLG00000007589, EPlOGLG00000007611, EPlOGLG00000007641, EPlOGLG00000007657, EPlOGLG00000007808, EPlOGLG00000007867, EPlOGLG00000007868, EPlOGLG00000007880, EPlOGLG00000007893, EPlOGLG00000007913, EPlOGLG00000007949, EPlOGLG00000007978, EPlOGLG00000007995, EPlOGLG00000008014, EPlOGLG00000008040,
EPlOGLG00000008061, EPlOGLG00000008100, EPlOGLG00000008135, EPlOGLG00000008184, EPlOGLG00000008216, EPlOGLG00000008224, EPlOGLG00000008228, EPlOGLG00000008287, EPlOGLG00000008291, EPlOGLG00000008303, EPlOGLG00000008408, EPlOGLG00000008638, EPlOGLG00000008677, EPlOGLG00000008719, EPlOGLG00000008798, EPlOGLG00000008841, EPlOGLG00000008891, EPlOGLG00000008905, EPlOGLG00000008913, EPlOGLG00000008954, EPlOGLG00000008964, EPlOGLG00000009049, EPlOGLG00000009072, EPlOGLG00000009084, EPlOGLG00000009086,
EPlOGLG00000009147, EPlOGLG00000009265, EPlOGLG00000009317, EPlOGLG00000009340, EPlOGLG00000009375, EPlOGLG00000009436, EPlOGLG00000009456, EPlOGLG00000009470, EPlOGLG00000009505, EPlOGLG00000009623, EPlOGLG00000009643, EPlOGLG00000009672, EPlOGLG00000009704, EPlOGLG00000009747, EPlOGLG00000009780, EPlOGLG00000009811, EPlOGLG00000009840, EPlOGLG00000009910, EPlOGLG00000009928, EPlOGLG00000009933, EPlOGLG00000009975, EPlOGLG00000010016, EPlOGLG00000010029, EPlOGLG00000010064, EPlOGLG00000010122,
EPlOGLG00000010174, EPlOGLG00000010198, EPlOGLG00000010217, EPlOGLG00000010242, EPlOGLG00000010249, EPlOGLG00000010317, EPlOGLG00000010392, EPlOGLG00000010445, EPlOGLG00000010559, EPlOGLG00000010704, EPlOGLG00000010820, EPlOGLG00000010822, EPlOGLG00000010847, EPlOGLG00000010856, EPlOGLG00000010933, EPlOGLG00000010936, EPlOGLG00000011023, EPlOGLG00000011108, EPlOGLG00000011122, EPlOGLG00000011128, EPlOGLG00000011182, EPlOGLG00000011264, EPlOGLG00000011379, EPlOGLG00000011392, EPlOGLG00000011394,
EPlOGLG00000011418, EPlOGLG00000011432, EPlOGLG00000011437, EPlOGLG00000011447, EPlOGLG00000011557, EPlOGLG00000011573, EPlOGLG00000011620, EPlOGLG00000011637, EPlOGLG00000011676, EPlOGLG00000011723, EPlOGLG00000011769, EPlOGLG00000011797, EPlOGLG00000011841, EPlOGLG00000011915, EPlOGLG00000011958, EPlOGLG00000011969, EPlOGLG00000011991, EPlOGLG00000011993, EPlOGLG00000012056, EPlOGLG00000012081, EPlOGLG00000012220, EPlOGLG00000012302, EPlOGLG00000012396, EPlOGLG00000012411, EPlOGLG00000012438,
EPlOGLG00000012463, EPlOGLG00000012472, EPlOGLG00000012494, EPlOGLG00000012505, EPlOGLG00000012587, EPlOGLG00000012660, EPlOGLG00000012733, EPlOGLG00000012773, EPlOGLG00000012809, EPlOGLG00000012838, EPlOGLG00000012892, EPlOGLG00000013029, EPlOGLG00000013099, EPlOGLG00000013119, EPlOGLG00000013228, EPlOGLG00000013257, EPlOGLG00000013338, EPlOGLG00000013542, EPlOGLG00000013558, EPlOGLG00000013598, EPlOGLG00000013628, EPlOGLG00000013718, EPlOGLG00000013780, EPlOGLG00000013799, EPlOGLG00000013935,
EPlOGLG00000013965, EPlOGLG00000013967, EPlOGLG00000014071, EPlOGLG00000014089, EPlOGLG00000014118, EPlOGLG00000014194, EPlOGLG00000014212, EPlOGLG00000014272, EPlOGLG00000014290, EPlOGLG00000014296, EPlOGLG00000014308, EPlOGLG00000014330, EPlOGLG00000014349, EPlOGLG00000014352, EPlOGLG00000014353, EPlOGLG00000014369, EPlOGLG00000014501, EPlOGLG00000014533, EPlOGLG00000014593, EPlOGLG00000014721, EPlOGLG00000014787, EPlOGLG00000014795, EPlOGLG00000014867, EPlOGLG00000014908, EPlOGLG00000014969,
EPlOGLG00000015081, EPlOGLG00000015094, EPlOGLG00000015096, EPlOGLG00000015136, EPlOGLG00000015214, EPlOGLG00000015390, EPlOGLG00000015396, EPlOGLG00000015402, EPlOGLG00000015572, EPlOGLG00000015596, EPlOGLG00000015607, EPlOGLG00000015711, EPlOGLG00000015739, EPlOGLG00000015767, EPlOGLG00000015894, EPlOGLG00000015924, EPlOGLG00000015954, EPlOGLG00000016031, EPlOGLG00000016063, EPlOGLG00000016065, EPlOGLG00000016150, EPlOGLG00000016186, EPlOGLG00000016219, EPlOGLG00000016228, EPlOGLG00000016238,
EPlOGLG00000016265, EPlOGLG00000016319, EPlOGLG00000016340, EPlOGLG00000016424, EPlOGLG00000016525, EPlOGLG00000016642, EPlOGLG00000016753, EPlOGLG00000016794, EPlOGLG00000016842, EPlOGLG00000016847, EPlOGLG00000016864, EPlOGLG00000016880, EPlOGLG00000016920, EPlOGLG00000016936, EPlOGLG00000016993, EPlOGLG00000017001, EPlOGLG00000017025, EPlOGLG00000017041, EPlOGLG00000017052, EPlOGLG00000017055, EPlOGLG00000017058, EPlOGLG00000017073, EPlOGLG00000017089, EPlOGLG00000017136, EPlOGLG00000017153,
EPlOGLG00000017155, EPlOGLG00000017180, EPlOGLG00000017195, EPlOGLG00000017212, EPlOGLG00000017257, EPlOGLG00000017270, EPlOGLG00000017273, EPlOGLG00000017323, EPlOGLG00000017339, EPlOGLG00000017386, EPlOGLG00000017396, EPlOGLG00000017409, EPlOGLG00000017421, EPlOGLG00000017529, EPlOGLG00000017577, EPlOGLG00000017583, EPlOGLG00000017585, EPlOGLG00000017657, EPlOGLG00000017696, EPlOGLG00000017719, EPlOGLG00000017738, EPlOGLG00000017746, EPlOGLG00000017782, EPlOGLG00000017873, EPlOGLG00000017898,
EPlOGLG00000017904, EPlOGLG00000017917, EPlOGLG00000017918, EPlOGLG00000018358, EPlOGLG00000018423, EPlOGLG00000018654, EPlOGLG00000018685, EPlOGLG00000018731, EPlOGLG00000018760, EPlOGLG00000018767, EPlOGLG00000018790, EPlOGLG00000018852, EPlOGLG00000018949, EPlOGLG00000019009, EPlOGLG00000019015, EPlOGLG00000019074, EPlOGLG00000019088, EPlOGLG00000019106, EPlOGLG00000019169, EPlOGLG00000019238, EPlOGLG00000019251, EPlOGLG00000019266, EPlOGLG00000019290, EPlOGLG00000019376, EPlOGLG00000019478,
EPlOGLG00000019482, EPlOGLG00000019568, EPlOGLG00000019602, EPlOGLG00000019649, EPlOGLG00000019662, EPlOGLG00000019760, EPlOGLG00000019769, EPlOGLG00000019834, EPlOGLG00000019918, EPlOGLG00000019974, EPlOGLG00000020154, EPlOGLG00000020191, EPlOGLG00000020265, EPlOGLG00000020306, EPlOGLG00000020313, EPlOGLG00000020438, EPlOGLG00000020441, EPlOGLG00000020461, EPlOGLG00000020544, EPlOGLG00000020584, EPlOGLG00000020587, EPlOGLG00000020599, EPlOGLG00000020656, EPlOGLG00000020673, EPlOGLG00000020675,
EPlOGLG00000020740, EPlOGLG00000020820, EPlOGLG00000020846, EPlOGLG00000020847, EPlOGLG00000020864, EPlOGLG00000020919, EPlOGLG00000021005, EPlOGLG00000021166, EPlOGLG00000021168, EPlOGLG00000021179, EPlOGLG00000021194, EPlOGLG00000021387, EPlOGLG00000021392, EPlOGLG00000021430, EPlOGLG00000021443, EPlOGLG00000021582, EPlOGLG00000021589, EPlOGLG00000021738, EPlOGLG00000021795, EPlOGLG00000021821, EPlOGLG00000021881, EPlOGLG00000022098, EPlOGLG00000022100, EPlOGLG00000022116, EPlOGLG00000022126,
EPlOGLG00000022128, EPlOGLG00000022360, EPlOGLG00000022457, EPlOGLG00000022480, EPlOGLG00000022541, EPlOGLG00000022589, EPlOGLG00000022615, EPlOGLG00000022620, EPlOGLG00000022702, EPlOGLG00000022763, EPlOGLG00000022787, EPlOGLG00000022814, EPlOGLG00000022829, EPlOGLG00000022930, EPlOGLG00000022992, EPlOGLG00000023074, EPlOGLG00000023117, EPlOGLG00000023147, EPlOGLG00000023148, EPlOGLG00000023157, EPlOGLG00000023235, EPlOGLG00000023443, EPlOGLG00000023467, EPlOGLG00000023503, EPlOGLG00000023564,
EPlOGLG00000023576, EPlOGLG00000023613, EPlOGLG00000023644, EPlOGLG00000023880, EPlOGLG00000023916, EPlOGLG00000023956, EPlOGLG00000024023, EPlOGLG00000024024, EPlOGLG00000024075, EPlOGLG00000024162, EPlOGLG00000024224, EPlOGLG00000024240, EPlOGLG00000024316, EPlOGLG00000024334, EPlOGLG00000024347, EPlOGLG00000024394, EPlOGLG00000024457, EPlOGLG00000024511, EPlOGLG00000024523, EPlOGLG00000024664, EPlOGLG00000024678, EPlOGLG00000024772, EPlOGLG00000024820, EPlOGLG00000024835, EPlOGLG00000024878,
EPlOGLG00000025006, EPlOGLG00000025017, EPlOGLG00000025037, EPlOGLG00000025067, EPlOGLG00000025142, EPlOGLG00000025153, EPlOGLG00000025157, EPlOGLG00000025217, EPlOGLG00000025233, EPlOGLG00000025245, EPlOGLG00000025253, EPlOGLG00000025301, EPlOGLG00000025370, EPlOGLG00000025390, EPlOGLG00000025514, EPlOGLG00000025526, EPlOGLG00000025582, EPlOGLG00000025604, EPlOGLG00000025689, EPlOGLG00000025694, EPlOGLG00000025769, EPlOGLG00000025779, EPlOGLG00000025864, EPlOGLG00000025911, EPlOGLG00000025913,
EPlOGLG00000025962, EPlOGLG00000026073, EPlOGLG00000026096, EPlOGLG00000026117, EPlOGLG00000026236, EPlOGLG00000026248, EPlOGLG00000026267, EPlOGLG00000026393, EPlOGLG00000026396, EPlOGLG00000026425, EPlOGLG00000026582, EPlOGLG00000026659, EPlOGLG00000026663, EPlOGLG00000026783, EPlOGLG00000026866, EPlOGLG00000026872, EPlOGLG00000026951, EPlOGLG00000027033, EPlOGLG00000027180, EPlOGLG00000027209, EPlOGLG00000027283, EPlOGLG00000027304, EPlOGLG00000027341, EPlOGLG00000027480, EPlOGLG00000027522,
EPlOGLG00000027523, EPlOGLG00000027726, EPlOGLG00000027752, EPlOGLG00000027795, EPlOGLG00000027821, EPlOGLG00000027883, EPlOGLG00000027916, EPlOGLG00000027928, EPlOGLG00000027985, EPlOGLG00000028030, EPlOGLG00000028037, EPlOGLG00000028060, EPlOGLG00000028122, EPlOGLG00000028143, EPlOGLG00000028164, EPlOGLG00000028182, EPlOGLG00000028184, EPlOGLG00000028521, EPlOGLG00000028533, EPlOGLG00000028548, EPlOGLG00000028591, EPlOGLG00000028592, EPlOGLG00000028612, EPlOGLG00000028615, EPlOGLG00000028658,
EPlOGLG00000028691, EPlOGLG00000028774, EPlOGLG00000028892, EPlOGLG00000029041, EPlOGLG00000029152, EPlOGLG00000029155, EPlOGLG00000029192, EPlOGLG00000029196, EPlOGLG00000029216, EPlOGLG00000029219, EPlOGLG00000029232, EPlOGLG00000029256, EPlOGLG00000029324, EPlOGLG00000029329, EPlOGLG00000029364, EPlOGLG00000029560, EPlOGLG00000029566, EPlOGLG00000029604, EPlOGLG00000029606, EPlOGLG00000029615, EPlOGLG00000029654, EPlOGLG00000029728, EPlOGLG00000029743, EPlOGLG00000029988, EPlOGLG00000029996,
EPlOGLG00000030039, EPlOGLG00000030139, EPlOGLG00000030197, EPlOGLG00000030217, EPlOGLG00000030284, EPlOGLG00000030295, EPlOGLG00000030308, EPlOGLG00000030378, EPlOGLG00000030382, EPlOGLG00000030421, EPlOGLG00000030468, EPlOGLG00000030550, EPlOGLG00000030602, EPlOGLG00000030666, EPlOGLG00000030735, EPlOGLG00000030742, EPlOGLG00000030769, EPlOGLG00000030778, EPlOGLG00000030813, EPlOGLG00000030838, EPlOGLG00000030839, EPlOGLG00000030840, EPlOGLG00000030851, EPlOGLG00000030853, EPlOGLG00000030863,
EPlOGLG00000030864, EPlOGLG00000030882, EPlOGLG00000030926, EPlOGLG00000030963, EPlOGLG00000031025, EPlOGLG00000031084, EPlOGLG00000031119, EPlOGLG00000031161, EPlOGLG00000031162, EPlOGLG00000031270, EPlOGLG00000031459, EPlOGLG00000031620, EPlOGLG00000031634, EPlOGLG00000031665, EPlOGLG00000031680, EPlOGLG00000031767, EPlOGLG00000031771, EPlOGLG00000031832, EPlOGLG00000031884, EPlOGLG00000031893, EPlOGLG00000032046, EPlOGLG00000032058, EPlOGLG00000032073, EPlOGLG00000032132, EPlOGLG00000032160
